Fatty Acid Metabolism in Crenothrix polyspora
Subsystem of EMBL GEMs Crenothrix polyspora, a genome-scale metabolic model of Crenothrix polyspora. It holds 3 reactions and 1 gene.
The model file names no subsystems; reactions are grouped by the subsystem or pathway that their identifiers have in BiGG, VMH, KEGG or MetaCyc, so a group may be only a fragment of its pathway.

- ATP + 9 CoA + 7 FAD + 8 H2O + 8 NAD+ + Octadecenoate (n-C18:1) → 9 Acetyl-CoA + AMP + 7 FADH2 + 8 H+ + 8 NADH + Diphosphate in the cytosol. FAO10, no gene assigned.
- ATP + 9 CoA + 8 FAD + 8 H2O + 8 NAD+ + Octadecanoate (n-C18:0) → 9 Acetyl-CoA + AMP + 8 FADH2 + 8 H+ + 8 NADH + Diphosphate in the cytosol. Fatty acid oxidation (octadecanoate), no gene assigned.
- H2O + Phosphatidyl 1D myo inositol → 1,2-Diacyl-sn-glycerol (dihexadecanoyl, n-C16:0) + H+ + 1D-myo-Inositol 1-phosphate in the cytosol. PLCD, encoded by WP_087145103.1.